Organism: Paraburkholderia silviterrae. Proteins placed by automatic annotation (unreviewed entries).

Sub-pathway: acetyl-CoA from acetate
Step 1 of 2: acetate kinase (EC 2.7.2.1). Genes: ackA (EYW47_12030, A0A4R5MC15)
  acetate + ATP = acetyl phosphate + ADP [RHEA:11352]

Pathway: acetyl-CoA biosynthesis (metabolic intermediate biosynthesis) in Paraburkholderia silviterrae.
